Xylose degradation

Organism: Hordeum vulgare
Source: Plant Reactome R-HVU-1119451

Inferred computationally, by protein orthology, from the curated rice pathway; names of forms and residue numbers follow that pathway's proteins.

Part of: Carbohydrate metabolism

Steps in order:

Step 1. Xylose isomerase
Inputs: D-xylose
Outputs: D-xylulose
Takes place in: cytosol
Enzyme or catalyst: LOC123424790, xylose isomerase activity (EC 5.3.1.5)
Where:
  D-xylose = aldehydo-D-xylose
Next: step 2

Step 2. Xylulokinase
Inputs: ATP + D-xylulose
Outputs: ADP + D-xylulose 5-phosphate + H+
Takes place in: cytosol
Enzyme or catalyst: xylulokinase, D-xylulokinase activity (EC 2.7.1.17)
Where:
  xylulokinase = any of LOC123425074, LOC123427169

Participating genes (3): LOC123424790, LOC123425074, LOC123427169